One subsystem of AGORA2 Roseburia faecis ERR2221408, a genome-scale metabolic model of Roseburia faecis ERR2221408, version 2.01: 6 reactions and 5 genes.

1. Cytidine Deaminase, EC 3.5.4.5
   Cytidine + H2O + H+ → Ammonium + Uridine  (cytosol)
   Genes: ERR2221408.contigs.RAST.CDS.1400

2. Pyrimidine-Nucleoside Phosphorylase (Uracil), EC 2.4.2.2, 2.4.2.3
   phosphate + Uridine ⇌ alpha-D-Ribose 1-phosphate + uracil  (cytosol)
   Genes: ERR2221408.contigs.RAST.CDS.2781

3. DCMP Deaminase, EC 3.5.4.12
   dCMP + H2O + H+ ⇌ dUMP + Ammonium  (cytosol)
   Genes: ERR2221408.contigs.RAST.CDS.3369

4. Deoxycytidine Deaminase, EC 3.5.4.5
   Deoxycytidine + H2O + H+ → Deoxyuridine + Ammonium  (cytosol)
   Genes: ERR2221408.contigs.RAST.CDS.1400

5. DUTP Diphosphatase, EC 3.6.1.-, 3.6.1.23, 3.6.1.9
   dUTP + H2O → dUMP + H+ + Diphosphate  (cytosol)
   Genes: ERR2221408.contigs.RAST.CDS.1027

6. P1,P4-Bis(5-nucleosyl)-tetraphosphate nucleotidohydrolase, EC 3.6.1.17
   H2O + P1,P4-Bis(5-uridyl) tetraphosphate; UppppU ⇌ 2 H+ + UMP + UTP  (cytosol)
   Genes: ERR2221408.contigs.RAST.CDS.805

Genes: ERR2221408.contigs.RAST.CDS.1400, ERR2221408.contigs.RAST.CDS.3369, ERR2221408.contigs.RAST.CDS.1027, ERR2221408.contigs.RAST.CDS.2781, ERR2221408.contigs.RAST.CDS.805

Subsystem: Pyrimidine catabolism